Glycosylphosphatidylinositol-anchor biosynthesis in Malus baccata

Class: Glycolipid biosynthesis. Proteins placed by automatic annotation (unreviewed entries).

Other members. Genes: C1H46_045271 (A0A540K4N8), C1H46_040690 (A0A540KHX8), C1H46_038239 (A0A540KQC0), C1H46_035393 (A0A540KXX1), C1H46_034054 (A0A540L1P6), C1H46_032713 (A0A540L611), C1H46_028103 (A0A540LIN4), C1H46_027966 (A0A540LJ28), C1H46_012212 (A0A540MTX4), C1H46_012389 (A0A540MUN3), C1H46_010066 (A0A540MZP3), C1H46_010044 (A0A540MZT6), C1H46_008212 (A0A540N519), C1H46_006224 (A0A540NB37), C1H46_004847 (A0A540NEN0), C1H46_003753 (A0A540NJH4), C1H46_001836 (A0A540NNL1), C1H46_001466 (A0A540NQK5), C1H46_000884 (A0A540NSD5), C1H46_000150 (A0A540NT76)
